L-proline degradation into L-glutamate in Nocardioides jejuensis

Class: Amino-acid degradation. Proteins placed by automatic annotation (unreviewed entries).

Sub-pathway: L-glutamate from L-proline
Step 1 of 2: proline dehydrogenase (EC 1.5.5.2). Genes: EPD65_08965 (A0A4R1C2H5)
  L-proline + a quinone = (S)-1-pyrroline-5-carboxylate + a quinol + H(+) [RHEA:23784]
Step 2 of 2: L-glutamate gamma-semialdehyde dehydrogenase (EC 1.2.1.88). Genes: pruA (EPD65_15640, A0A4R1BV39)
  L-glutamate 5-semialdehyde + NAD(+) + H2O = L-glutamate + NADH + 2 H(+) [RHEA:30235]
